1,4-dihydroxy-2-naphthoate biosynthesis in Enterococcus italicus DSM 15952

Class: Quinol/quinone metabolism. Proteins placed by automatic annotation (unreviewed entries).

Sub-pathway: 1,4-dihydroxy-2-naphthoate from chorismate
Step 2 of 7: 2-succinyl-5-enolpyruvyl-6-hydroxy-3-cyclohexene-1-carboxylic-acid synthase (EC 2.2.1.9). Genes: menD (HMPREF9088_0655, E6LE65)
  isochorismate + 2-oxoglutarate + H(+) = 5-enolpyruvoyl-6-hydroxy-2-succinyl-cyclohex-3-ene-1-carboxylate + CO2 [RHEA:25593]
Step 3 of 7: 2-succinyl-6-hydroxy-2,4-cyclohexadiene-1-carboxylate synthase (EC 4.2.99.20). Genes: menH (HMPREF9088_0654, E6LE64)
  5-enolpyruvoyl-6-hydroxy-2-succinyl-cyclohex-3-ene-1-carboxylate = (1R,6R)-6-hydroxy-2-succinyl-cyclohexa-2,4-diene-1-carboxylate + pyruvate [RHEA:25597]
Step 5 of 7: o-succinylbenzoate--CoA ligase (EC 6.2.1.26). Genes: menE (HMPREF9088_0658, E6LE68)
  2-succinylbenzoate + ATP + CoA = 2-succinylbenzoyl-CoA + AMP + diphosphate [RHEA:17009]
Step 6 of 7: 1,4-dihydroxy-2-naphthoyl-CoA synthase (EC 4.1.3.36). Genes: menB (HMPREF9088_0659, E6LE69)
  2-succinylbenzoyl-CoA + H(+) = 1,4-dihydroxy-2-naphthoyl-CoA + H2O [RHEA:26562]

Not placed at a step:
Other members. Genes: menC (HMPREF9088_0653, E6LE63)
